A KEGG organism pathway
Organism: Thioclava electrotropha (Prokaryotes > Bacteria > Alphaproteobacteria > Thioclava)
Derived from the reference map by orthology, which does not show that the pathway is active here.

Genes
  secY (AKL02_002760): preprotein translocase subunit SecY [K03076]
  secE (AKL02_018390): preprotein translocase subunit SecE [K03073]
  secG (AKL02_006105): preprotein translocase subunit SecG [K03075]
  secD (AKL02_010120): protein translocase subunit SecD [K03072]
  secF (AKL02_010125): protein translocase subunit SecF [K03074]
  yajC (AKL02_010115): preprotein translocase subunit YajC [K03210]
  yidC (AKL02_005350): membrane protein insertase YidC [K03217]
  secA (AKL02_000555): preprotein translocase subunit SecA [K03070; EC 7.4.2.8]
  AKL02_006395: preprotein translocase subunit SecA [K03070; EC 7.4.2.8]
  secB (AKL02_019885): protein-export chaperone SecB [K03071]
  ffh (AKL02_002030): signal recognition particle protein [K03106; EC 3.6.5.4]
  ffs (AKL02_013860): signal recognition particle sRNA small type [K01983]
  ftsY (AKL02_005935): signal recognition particle-docking protein FtsY [K03110]
  AKL02_013775: Sec-independent protein translocase TatA [K03116]
  tatB (AKL02_013770): twin-arginine translocase subunit TatB [K03117]
  tatC (AKL02_013765): twin-arginine translocase subunit TatC [K03118]
  lepB (AKL02_018840): signal peptidase I [K03100; EC 3.4.21.89]
  AKL02_019020: signal peptidase II [K03101; EC 3.4.23.36]

The pathway described above: Protein export - Thioclava electrotropha
KEGG pathway tec03060
Class: Genetic Information Processing > Folding, sorting and degradation
